Lysine degradation - Alicyclobacillus sp. SO9
KEGG pathway alic00310
Organism: Alicyclobacillus sp. SO9 (Prokaryotes > Bacteria > Bacilli > Alicyclobacillus)
The steps and any description are KEGG's general ones. This genome's genes are matched to them by orthology.
Only part of this genome's gene assignments is listed here.
Class: Metabolism > Amino acid metabolism

Reactions:
- 5-Aminopentanoate <=> 5-Oxopentanoate. 5-Aminopentanoate + 2-Oxoglutarate <=> 5-Oxopentanoate + L-Glutamate (R02274, EC 2.6.1.48). Catalysed by 4-aminobutyrate aminotransferase / (S)-3-amino-2-methylpropionate transaminase / 5-aminovalerate transaminase: gabT (GI364_02000), gabT (GI364_04625).
- Acetoacetyl-CoA => Acetyl-CoA. 2 Acetyl-CoA <=> CoA + Acetoacetyl-CoA (R00238, EC 2.3.1.9). Catalysed by acetyl-CoA C-acetyltransferase: GI364_04605.
- [Dihydrolipoyllysine-residue succinyltransferase] S-glutaryldihydrolipoyllysine => Glutaryl-CoA. Glutaryl-CoA + Enzyme N6-(dihydrolipoyl)lysine <=> CoA + [Dihydrolipoyllysine-residue succinyltransferase] S-glutaryldihydrolipoyllysine (R02571, EC 2.3.1.61). Catalysed by 2-oxoglutarate dehydrogenase E2 component (dihydrolipoamide succinyltransferase): odhB (GI364_23955).
- Enzyme N6-(dihydrolipoyl)lysine => Enzyme N6-(lipoyl)lysine. Enzyme N6-(dihydrolipoyl)lysine + NAD+ <=> Enzyme N6-(lipoyl)lysine + NADH + H+ (R07618, EC 1.8.1.4). Catalysed by dihydrolipoyl dehydrogenase: lpdA (GI364_03705), lpdA (GI364_13070).
- L-Lysine <=> (3S)-3,6-Diaminohexanoate (R00461, EC 5.4.3.2). Catalysed by lysine 2,3-aminomutase: ablA (GI364_24070).
- (S)-5-Amino-3-oxohexanoic acid => Acetoacetate + L-3-Aminobutyryl-CoA. (S)-5-Amino-3-oxohexanoic acid + Acetyl-CoA <=> L-3-Aminobutyryl-CoA + Acetoacetate (R10564, EC 2.3.1.247). Catalysed by 3-keto-5-aminohexanoate cleavage enzyme: GI364_23745.
- Acetoacetate + Butanoyl-CoA => Acetoacetyl-CoA. Butanoyl-CoA + Acetoacetate <=> Butanoic acid + Acetoacetyl-CoA (R01365, EC 2.8.3.9). Catalysed by acetate CoA/acetoacetate CoA-transferase alpha subunit: GI364_04590.
